Pathogenic Escherichia coli infection - Kosakonia oryzendophytica
KEGG pathway koo05130
Organism: Kosakonia oryzendophytica (Prokaryotes > Bacteria > Enterobacteria > Kosakonia)
Derived from the reference map by orthology, which does not show that the pathway is active here.
Only part of this genome's gene assignments is listed here.
Class: Human Diseases > Infectious disease: bacterial

Genes
  gap (O9K67_10985): glyceraldehyde 3-phosphate dehydrogenase (phosphorylating) [K00134; EC 1.2.1.12]
  gap (O9K67_11940): glyceraldehyde 3-phosphate dehydrogenase (phosphorylating) [K00134; EC 1.2.1.12]
  gapA (O9K67_14635): glyceraldehyde 3-phosphate dehydrogenase (phosphorylating) [K00134; EC 1.2.1.12]
